Organism: Rattus norvegicus (translated from human by orthology)
Evidence: text mining, prediction, high-throughput screens or automatic expansion of pathway diagrams; not curated as such by hand

Text-mined or predicted regulation:
1. Transcription factors without a cited paper, each regulates transcription of [this gene product]: A0A8I5ZMQ8, Esr1, Ets1, Fos, Foxa1, Hnf4a, Mitf, Tfap2c [PAZAR, DoRothEA confidence D]; A6IQQ6 [ReMap, DoRothEA confidence D]

Target: Neu3
Identifier: Q99PW5
Protein name: Sialidase-3